Organism: Microbispora cellulosiformans. Proteins placed by automatic annotation (unreviewed entries).

Sub-pathway: N(2)-acetyl-L-ornithine from L-glutamate
Step 1 of 4: amino-acid N-acetyltransferase (EC 2.3.1.1); glutamate N-acetyltransferase (EC 2.3.1.35). Genes: argJ (F5972_31085, A0A5J5JWR9)
  L-glutamate + acetyl-CoA = N-acetyl-L-glutamate + CoA + H(+) [RHEA:24292]
  N(2)-acetyl-L-ornithine + L-glutamate = N-acetyl-L-glutamate + L-ornithine [RHEA:15349]
Step 2 of 4: acetylglutamate kinase (EC 2.7.2.8). Genes: argB (F5972_31090, A0A5J5JW34)
  N-acetyl-L-glutamate + ATP = N-acetyl-L-glutamyl 5-phosphate + ADP [RHEA:14629]
Step 3 of 4: N-acetyl-gamma-glutamyl-phosphate reductase (EC 1.2.1.38). Genes: argC (F5972_31080, A0A5J5JX26), argC (F5972_00395, A0A5J5K9H6)
  N-acetyl-L-glutamate 5-semialdehyde + phosphate + NADP(+) = N-acetyl-L-glutamyl 5-phosphate + NADPH + H(+) [RHEA:21588]
Step 4 of 4: acetylornithine transaminase (EC 2.6.1.11). Genes: argD (F5972_31095, A0A5J5JUM1)
  N(2)-acetyl-L-ornithine + 2-oxoglutarate = N-acetyl-L-glutamate 5-semialdehyde + L-glutamate [RHEA:18049]

Sub-pathway: carbamoyl phosphate from bicarbonate
Step 1 of 1: carbamoyl-phosphate synthase (glutamine-hydrolyzing) (EC 6.3.5.5). Genes: carA (F5972_09455, A0A5J5K6Q9)
  hydrogencarbonate + L-glutamine + 2 ATP + H2O = carbamoyl phosphate + L-glutamate + 2 ADP + phosphate + 2 H(+) [RHEA:18633]
  L-glutamine + H2O = L-glutamate + NH4(+) [RHEA:15889]
Step 1 of 1: carbamoyl-phosphate synthase (glutamine-hydrolyzing) (EC 6.3.5.5); carbamoyl-phosphate synthase (ammonia) (EC 6.3.4.16). Genes: carB (F5972_09460, A0A5J5K5H0)
  hydrogencarbonate + L-glutamine + 2 ATP + H2O = carbamoyl phosphate + L-glutamate + 2 ADP + phosphate + 2 H(+) [RHEA:18633]
  hydrogencarbonate + NH4(+) + 2 ATP = carbamoyl phosphate + 2 ADP + phosphate + 2 H(+) [RHEA:18029]

Sub-pathway: L-arginine from L-ornithine and carbamoyl phosphate
Step 2 of 3: argininosuccinate synthase (EC 6.3.4.5). Genes: argG (F5972_14725, A0A5J5K2G5)
  L-citrulline + L-aspartate + ATP = 2-(N(omega)-L-arginino)succinate + AMP + diphosphate + H(+) [RHEA:10932]
Step 3 of 3: argininosuccinate lyase (EC 4.3.2.1). Genes: argH (F5972_31110, A0A5J5JW44)
  2-(N(omega)-L-arginino)succinate = fumarate + L-arginine [RHEA:24020]

Not placed at a step:
Other members. Genes: argR (F5972_31105, A0A5J5JXF5)

Pathway: L-arginine biosynthesis (amino-acid biosynthesis) in Microbispora cellulosiformans.
